Organism: Leptospira jelokensis. Proteins placed by automatic annotation (unreviewed entries).

Sub-pathway: S-adenosyl-L-methionine from L-methionine
Step 1 of 1: methionine adenosyltransferase (EC 2.5.1.6). Genes: metK (EHQ62_18035, A0A4Z0ZMJ6)
  L-methionine + ATP + H2O = S-adenosyl-L-methionine + phosphate + diphosphate [RHEA:21080]

Pathway: S-adenosyl-L-methionine biosynthesis (amino-acid biosynthesis) in Leptospira jelokensis.
